# Selenocompound metabolism - Candidate division WWE3 bacterium RAAC2_WWE3_1
KEGG pathway wwe00450
Organism: Candidate division WWE3 bacterium RAAC2_WWE3_1 (Prokaryotes > Bacteria > Bacteria incertae sedis > Bacteria candidate phyla)
Derived from the reference map by orthology, which does not show that the pathway is active here.
Class: Metabolism > Metabolism of other amino acids

Reactions:
* L-Selenocysteine => L-Alanine + Hydrogen selenide. L-Selenocysteine + Reduced acceptor <=> Hydrogen selenide + L-Alanine + Acceptor (R03599, EC 4.4.1.16). Catalysed by cysteine desulfurase / selenocysteine lyase: P147_WWE3C01G0781, P147_WWE3C01G0878.
* L-Selenomethionine => Selenomethionyl-tRNA(Met). ATP + L-Selenomethionine + tRNA(Met) <=> AMP + Diphosphate + Selenomethionyl-tRNA(Met) (R04773, EC 6.1.1.10). Catalysed by methionyl-tRNA synthetase: P147_WWE3C01G0658.
* Selenite => Hydrogen selenide. Hydrogen selenide + 3 NADP+ + 3 H2O <=> Selenite + 3 NADPH + 5 H+ (R03596, EC 1.8.1.9). Catalysed by thioredoxin reductase (NADPH): P147_WWE3C01G0380.
* Methylselenic acid => Methaneselenol. 2 NADPH + 2 H+ + Methylselenic acid <=> 2 NADP+ + 2 H2O + Methaneselenol (R09372, EC 1.8.1.9). Catalysed by thioredoxin reductase (NADPH): P147_WWE3C01G0380.
